# Cellular respiration > glycolysis > cytosolic glycolysis > phosphofructokinase activities

Organism: Zostera marina
Source: MapMan bin assignment (PLAZA 5.0)

Cellular respiration > glycolysis > cytosolic glycolysis > phosphofructokinase activities > ATP-dependent phosphofructokinase (5):
- Zosma04g09120
- Zosma06g24740
- Zosma04g09090
- Zosma01g07450
- Zosma06g11430

Cellular respiration > glycolysis > cytosolic glycolysis > phosphofructokinase activities > pyrophosphate-dependent phosphofructokinase (5):
Zosma01g36500 Zosma01g31570 Zosma03g13100 Zosma06g16160 Zosma05g19040

Identifier: 2.1.1.1
Parent bin: Cellular respiration > glycolysis > cytosolic glycolysis
Child terms with annotated genes: Cellular respiration > glycolysis > cytosolic glycolysis > phosphofructokinase activities > ATP-dependent phosphofructokinase (5); Cellular respiration > glycolysis > cytosolic glycolysis > phosphofructokinase activities > pyrophosphate-dependent phosphofructokinase (5)
